# Photosynthesis > photophosphorylation > photosystem I > PS-I complex > component PsaL

Organism: Lotus japonicus
Source: MapMan bin assignment (MapMan store resource 543)

Genes assigned to this bin (1):
- lotjagi1g1v0484800

Identifier: 1.1.4.2.12
Parent bin: Photosynthesis > photophosphorylation > photosystem I > PS-I complex
